Pathway: Type I diabetes mellitus - Heterocephalus glaber (naked mole-rat)
KEGG pathway hgl04940
Organism: Heterocephalus glaber (naked mole-rat) (Eukaryotes > Animals > Mammals > Rodents)
Derived from the reference map by orthology, which does not show that the pathway is active here.
Class: Human Diseases > Endocrine and metabolic disease

Type I diabetes mellitus is a disease that results from autoimmune destruction of the insulin-producing beta-cells. Certain beta-cell proteins act as autoantigens after being processed by antigen-presenting cell (APC), such as macrophages and dendritic cells, and presented in a complex with MHC-II molecules on the surface of the APC. Then immunogenic signals from APC activate CD4+ T cells, predominantly of the Th1 subset. Antigen-activated Th1 cells produce IL-2 and IFNgamma. They activate macrophages and cytotoxic CD8+ T cells, and these effector cells may kill islet beta-cells by one or both of two types of mechanisms: (1) direct interactions of antigen-specific cytotoxic T cells with a beta-cell autoantigen-MHC-I complex on the beta-cell, and (2) non-specific inflammatory mediators, such as free radicals/oxidants and cytokines (IL-1, TNFalpha, TNFbeta, IFNgamma). Type I diabetes is a polygenic disease. One of the principle determining genetic factors in diabetes incidence is the inheritance of mutant MHC-II alleles. Another plausible candidate gene is the insulin gene.

[Interactions and regulation (reference wiring, genes placed by orthology)]
* Cd80/Cd86 activates Cd28.
* 101697345 [MHC2] group (101697345 [MHC2], 101698463 [MHC2], 101698840 [MHC2], 101700274 [MHC2], 101701356 [MHC2], 101702636 [MHC2], 101703821 [MHC2], BLA-DQA1, 101705012 [MHC2], 101705375 [MHC2], 101706010 [MHC2], 101706353 [MHC2]) activates 101714129 [TRBV].
* 101721592 [MHC1] activates 101714129 [TRBV].
* Faslg activates Fas.

[Genes]
* Cpe (101719011): carboxypeptidase E [K01294; EC 3.4.17.10]
* Gzmb (101702156): granzyme B [K01353; EC 3.4.21.79]
* Gad2 (101698166): glutamate decarboxylase 2 [K01580; EC 4.1.1.15]
* 101716322: glutamate decarboxylase 1-like [K01580; EC 4.1.1.15]
* Gad1 (101725846): glutamate decarboxylase 1 [K01580; EC 4.1.1.15]
* Tnf (101718432): tumor necrosis factor [K03156]
* Hspd1 (101706498): heat shock protein family D (Hsp60) member 1 [K04077; EC 5.6.1.7]
* Il1a (101703933): interleukin 1 alpha [K04383]
* Faslg (101698642): Fas ligand [K04389]
* Fas (101704746): Fas cell surface death receptor [K04390]
* Il1b (101704309): interleukin 1 beta [K04519]
* Ins (101719971): insulin [K04526]
* Ifng (101700722): interferon gamma [K04687]
* Il12a (101701392): interleukin 12A [K05406]
* Cd80 (101722924): CD80 molecule [K05412]
* Cd86 (101724342): CD86 molecule [K05413]
* Il12b (101701309): interleukin 12B [K05425]
* Il2 (101720581): interleukin 2 [K05429]
* Lta (101718783): lymphotoxin alpha [K05468]
* Cd28 (101699716): CD28 molecule [K06470]
* 101721592: class I histocompatibility antigen, Gogo-B*0102 alpha chain-like [K06751]
* 101697345: HLA class II histocompatibility antigen, DP beta 1 chain [K06752]
* 101698463: HLA class II histocompatibility antigen, DP alpha 1 chain [K06752]
* 101698840: HLA class II histocompatibility antigen, DO alpha chain [K06752]
* 101700274: HLA class II histocompatibility antigen, DM alpha chain [K06752]
* 101701356: HLA class II histocompatibility antigen, DM beta chain [K06752]
* 101702636: HLA class II histocompatibility antigen, DO beta chain [K06752]
* 101703821: HLA class II histocompatibility antigen, DQ beta 1 chain-like [K06752]
* BLA-DQA1 (101704667): HLA class II histocompatibility antigen, DQ alpha 1 chain [K06752]
* 101705012: HLA class II histocompatibility antigen, DRB1-4 beta chain [K06752]
* 101705375: HLA class II histocompatibility antigen, DRB1-13 beta chain-like [K06752]
* 101706010: HLA class II histocompatibility antigen, DRB1-15 beta chain-like [K06752]
* 101706353: HLA class II histocompatibility antigen, DR alpha chain [K06752]
* Ptprn2 (101716326): protein tyrosine phosphatase, receptor type N2 [K07817; EC 3.1.3.48]
* Ptprn (101718650): protein tyrosine phosphatase, receptor type N [K07817; EC 3.1.3.48]
* Prf1 (101717851): perforin 1 [K07818]
* 101714129: T-cell receptor beta-1 chain C region [K10785]
* Ica1 (101709102): islet cell auto antigen 1 [K19863]
